A KEGG organism pathway
Organism: Clostridium autoethanogenum (Prokaryotes > Bacteria > Clostridia > Clostridium)
The steps and any description are KEGG's general ones. This genome's genes are matched to them by orthology.

## Reaction sequence 1
(1) D-Glucose 1-phosphate => dTDP-glucose. dTTP + D-Glucose 1-phosphate <=> Diphosphate + dTDP-glucose (R02328, EC 2.7.7.24). Catalysed by glucose-1-phosphate thymidylyltransferase: rfbA (CAETHG_2617), rfbA (CAETHG_2639).
(2) dTDP-glucose => dTDP-4-oxo-6-deoxy-D-glucose. dTDP-glucose <=> dTDP-4-oxo-6-deoxy-D-glucose + H2O (R06513, EC 4.2.1.46). Catalysed by dTDP-glucose 4,6-dehydratase: rfbB (CAETHG_2616), rfbB (CAETHG_2638).
(3) dTDP-4-oxo-6-deoxy-D-glucose <=> dTDP-4-dehydro-beta-L-rhamnose (R06514, EC 5.1.3.13). Catalysed by dTDP-4-dehydrorhamnose 3,5-epimerase: rfbC (CAETHG_2619), rfbC (CAETHG_2641).
(4) dTDP-4-dehydro-beta-L-rhamnose => dTDP-L-rhamnose. dTDP-L-rhamnose + NADP+ <=> dTDP-4-dehydro-beta-L-rhamnose + NADPH + H+ (R02777, EC 1.1.1.133). Catalysed by dTDP-4-dehydrorhamnose reductase: rfbD (CAETHG_2618), rfbD (CAETHG_2640).

## Further reactions
  D-Glucose 1-phosphate <=> D-Glucose 6-phosphate (R08639, EC 5.4.2.2). Catalysed by phosphoglucomutase: CAETHG_1320.
  D-Glucose => D-Glucose 6-phosphate. ATP + D-Glucose <=> ADP + D-Glucose 6-phosphate (R00299, EC 2.7.1.2). Catalysed by glucokinase: CAETHG_0166.

The pathway described above: Streptomycin biosynthesis - Clostridium autoethanogenum
KEGG pathway cah00521
Class: Metabolism > Biosynthesis of other secondary metabolites

## Modules complete in this genome
  dTDP-L-Rha biosynthesis, Glc-1P => dTDP-L-Rha (M00793)
